N(7)-methylguanine-tRNA biosynthesis in Shinella zoogloeoides

Class: tRNA modification. Proteins placed by automatic annotation (unreviewed entries).

Member: tRNA (guanine(46)-N(7))-methyltransferase (EC 2.1.1.33). Genes: trmB (GR156_12955, A0A6N8TJE6)
  guanosine(46) in tRNA + S-adenosyl-L-methionine = N(7)-methylguanosine(46) in tRNA + S-adenosyl-L-homocysteine [RHEA:42708]
